Ubiquinone biosynthesis in Aspergillus sclerotioniger CBS 115572

Class: Cofactor biosynthesis. Proteins placed by automatic annotation (unreviewed entries).

Member: 2-methoxy-6-polyprenyl-1,4-benzoquinol methylase (EC 2.1.1.201). Genes: COQ5 (BO94DRAFT_586775, A0A317WD86)
  a 2-methoxy-6-(all-trans-polyprenyl)benzene-1,4-diol + S-adenosyl-L-methionine = a 5-methoxy-2-methyl-3-(all-trans-polyprenyl)benzene-1,4-diol + S-adenosyl-L-homocysteine + H(+) [RHEA:28286]
Member: 3-demethylubiquinol 3-O-methyltransferase (EC 2.1.1.64); polyprenyldihydroxybenzoate methyltransferase (EC 2.1.1.114). Genes: COQ3 (BO94DRAFT_596504, A0A317WPQ2)
  a 3-demethylubiquinol + S-adenosyl-L-methionine = a ubiquinol + S-adenosyl-L-homocysteine + H(+) [RHEA:44380]
  a 3-demethylubiquinone + S-adenosyl-L-methionine = a ubiquinone + S-adenosyl-L-homocysteine [RHEA:81215]
  a 3,4-dihydroxy-5-(all-trans-polyprenyl)benzoate + S-adenosyl-L-methionine = a 4-hydroxy-3-methoxy-5-(all-trans-polyprenyl)benzoate + S-adenosyl-L-homocysteine + H(+) [RHEA:44452]
Member: 4-hydroxybenzoate polyprenyltransferase (EC 2.5.1.39). Genes: BO94DRAFT_354914 (A0A317X849)
  an all-trans-polyprenyl diphosphate + 4-hydroxybenzoate = a 4-hydroxy-3-(all-trans-polyprenyl)benzoate + diphosphate [RHEA:44504]
Member: 3-demethoxyubiquinol 3-hydroxylase (EC 1.14.99.60). Genes: COQ7 (BO94DRAFT_529919, A0A317XFF1)
  a 5-methoxy-2-methyl-3-(all-trans-polyprenyl)benzene-1,4-diol + AH2 + O2 = a 3-demethylubiquinol + A + H2O [RHEA:50908]
Member: 4-hydroxy-3-methoxy-5-polyprenylbenzoate decarboxylase (EC 4.1.1.130). Genes: COQ4 (BO94DRAFT_497298, A0A317W0L2)
  a 4-hydroxy-3-methoxy-5-(all-trans-polyprenyl)benzoate + H(+) = a 2-methoxy-6-(all-trans-polyprenyl)phenol + CO2 [RHEA:81179]
Member: 2-methoxy-6-polyprenylphenol 4-hydroxylase (EC 1.14.15.46); 4-hydroxy-3-polyprenylbenzoate 5-hydroxylase (EC 1.14.15.45). Genes: COQ6 (BO94DRAFT_219949, A0A317XBU2)
  a 2-methoxy-6-(all-trans-polyprenyl)phenol + 2 reduced [2Fe-2S]-[ferredoxin] + O2 + 2 H(+) = a 2-methoxy-6-(all-trans-polyprenyl)benzene-1,4-diol + 2 oxidized [2Fe-2S]-[ferredoxin] + H2O [RHEA:81183]
  a 4-hydroxy-3-(all-trans-polyprenyl)benzoate + 2 reduced [2Fe-2S]-[ferredoxin] + O2 + 2 H(+) = a 3,4-dihydroxy-5-(all-trans-polyprenyl)benzoate + 2 oxidized [2Fe-2S]-[ferredoxin] + H2O [RHEA:81195]
Other members. Genes: BO94DRAFT_531356 (A0A317X837)
